Rhodococcus biphenylivorans B403
================================

Carbohydrate-active enzymes of this genome, by CAZy family (locus or protein name [GenBank protein]).
Taxonomy ID: 1500843
Lineage: cellular organisms; Bacteria; Bacillati; Actinomycetota; Actinomycetes; Mycobacteriales; Nocardiaceae; Rhodococcus
Glycoside Hydrolases (GH) in 39 proteins; GlycosylTransferases (GT) in 50 proteins; Carbohydrate Esterases (CE) in 6 proteins; Carbohydrate-Binding Modules (CBM) in 3 proteins

GH2
  JGU70_21035 [QQM52899.1]
GH3
  JGU70_19390 [QQM52629.1]
  JGU70_06905 [QQM54414.1]
GH13
  JGU70_03790 (TreS) [QQM53864.1]
  JGU70_07840 [QQM54572.1]
  JGU70_08225 [QQM54636.1]
  JGU70_13420 (TreZ) [QQM51601.1]
  JGU70_13385 (TreY) [QQM51595.1]
GH15
  JGU70_14330 [QQM51755.1]
  JGU70_04595 [QQM54007.1]
  JGU70_04435 [QQM53979.1]
  JGU70_02355 (OtsB) [QQM53607.1]
GH19
  JGU70_11045 [QQM55389.1]
GH23
  JGU70_22870 [QQM55685.1]
GH26
  JGU70_14795 [QQM55454.1]
GH39
  JGU70_19095 [QQM52578.1]
  JGU70_19085 [QQM55537.1]
GH57
  JGU70_14680 [QQM55451.1]
GH63
  JGU70_22570 [QQM53173.1]
GH65
  JGU70_11825 [QQM51323.1]
GH76
  JGU70_18430 [QQM52468.1]
GH77
  JGU70_07370 (MalQ) [QQM54492.1]
GH88
  JGU70_20610 [QQM52822.1]
GH140
  JGU70_19900 [QQM52715.1]
GH178
  JGU70_03520 [QQM53814.1]
GH183
  JGU70_01750 [QQM53503.1]
GHnc
  JGU70_19165 [QQM52591.1]
  JGU70_06350 [QQM54321.1]
  JGU70_04040 [QQM53907.1]
  JGU70_05335 [QQM55280.1]
  JGU70_06130 [QQM54283.1]
  JGU70_10835 [QQM55080.1]
  JGU70_05145 [QQM54106.1]
  JGU70_15160 [QQM51891.1]
  JGU70_05460 [QQM54160.1]
  JGU70_17380 [QQM52285.1]
GT1
  JGU70_16020 [QQM52041.1]
  JGU70_09375 [QQM54832.1]
  JGU70_06735 [QQM55305.1]
GT2
  JGU70_16650 (MftF) [QQM52159.1]
  JGU70_01040 [QQM53389.1]
  JGU70_15550 [QQM55470.1]
  JGU70_12180 [QQM51381.1]
  JGU70_00880 [QQM55219.1]
  JGU70_19155 [QQM52589.1]
  JGU70_13615 [QQM51633.1]
  JGU70_03825 [QQM53869.1]
  JGU70_14805 [QQM51835.1]
  JGU70_01090 [QQM53395.1]
GT4
  JGU70_19435 [QQM52637.1]
  JGU70_19075 [QQM52576.1]
  JGU70_06310 (GlgA) [QQM54315.1]
  JGU70_09865 [QQM54911.1]
  JGU70_03510 [QQM53812.1]
  JGU70_19140 [QQM52587.1]
  JGU70_18200 [QQM52426.1]
  JGU70_13695 [QQM51647.1]
  JGU70_17630 [QQM52330.1]
  JGU70_14685 [QQM51814.1]
  JGU70_17085 [QQM52233.1]
  JGU70_18775 [QQM52525.1]
  JGU70_17390 (MshA) [QQM52287.1]
  JGU70_19060 [QQM55535.1]
GT20
  JGU70_17615 [QQM52328.1]
  JGU70_02955 [QQM53716.1]
GT26
  JGU70_18780 [QQM52526.1]
GT28
  JGU70_13535 (MurG) [QQM51619.1]
GT35
  JGU70_07845 (GlgP) [QQM54573.1]
GT39
  JGU70_05080 [QQM55277.1]
GT51
  JGU70_22415 [QQM53146.1]
  JGU70_22370 [QQM55603.1]
  JGU70_01855 [QQM55237.1]
GT53
  JGU70_00945 [QQM53374.1]
  JGU70_14770 [QQM51829.1]
  JGU70_00940 [QQM53373.1]
GT81
  JGU70_06285 [QQM54310.1]
GT83
  JGU70_01045 [QQM53390.1]
GT85
  JGU70_00990 [QQM53381.1]
GT87
  JGU70_00255 [QQM53262.1]
  JGU70_06150 (fragment) [QQM54286.1]
GT89
  JGU70_00895 (fragment) [QQM55221.1]
GT119
  JGU70_13540 (FtsW) [QQM55429.1]
  JGU70_00190 [QQM55201.1]
  JGU70_07120 [QQM54447.1]
GTnc
  JGU70_18210 [QQM52428.1]
  JGU70_11415 [QQM55178.1]
CE1
  JGU70_00905 [QQM53367.1]
  JGU70_03725 [QQM53853.1]
  JGU70_00900 [QQM53366.1]
CE4
  JGU70_18275 [QQM52439.1]
CE14
  JGU70_05475 (McA) [QQM54163.1]
  JGU70_06180 (MshB) [QQM54292.1]
CBM48+GH13
  JGU70_13380 (GlgX) [QQM51594.1]
  JGU70_14735 (GlgX) [QQM55452.1]
  JGU70_07835 (GlgB) [QQM55327.1]